One subsystem of KBase model GCF_000829415.1, a genome-scale metabolic model of Pseudomonas sp. StFLB209: 17 reactions and 8 genes.
The model file names no subsystems; reactions are grouped by the subsystem or pathway that their identifiers have in BiGG, VMH, KEGG or MetaCyc, so a group may be only a fragment of its pathway.

1. (S)-3-Hydroxyhexadecanoyl-CoA:NAD+ oxidoreductase, EC 1.1.1.211, 1.1.1.35
   NAD + (S)-3-Hydroxyhexadecanoyl-CoA <=> NADH + H+ + 3-Oxopalmitoyl-CoA  (cytosol)
   Genes: PSCI_RS27515

2. myristoyl-CoA:acetylCoA C-myristoyltransferase, EC 2.3.1.155, 2.3.1.16
   Acetyl-CoA + Myristoyl-CoA <=> CoA + 3-Oxopalmitoyl-CoA  (cytosol)
   Genes: PSCI_RS07900 and PSCI_RS05555 and PSCI_RS27510 and PSCI_RS06450 and PSCI_RS21580

3. Hexanoyl-CoA:acetyl-CoA C-acyltransferase, EC 2.3.1.16
   Acetyl-CoA + Hexanoyl-CoA <=> CoA + 3-Oxooctanoyl-CoA  (cytosol)
   Genes: PSCI_RS07900 and PSCI_RS05555 and PSCI_RS27510 and PSCI_RS06450 and PSCI_RS21580

4. (S)-Hydroxyoctanoyl-CoA:NAD+ oxidoreductase, EC 1.1.1.211, 1.1.1.35
   NAD + (S)-Hydroxyoctanoyl-CoA <=> NADH + H+ + 3-Oxooctanoyl-CoA  (cytosol)
   Genes: PSCI_RS27515

5. (S)-Hydroxydecanoyl-CoA hydro-lyase, EC 4.2.1.17, 4.2.1.74
   (S)-Hydroxydecanoyl-CoA <=> H2O + (2E)-Decenoyl-CoA  (cytosol)
   Genes: PSCI_RS27515 and PSCI_RS27930

6. (S)-3-Hydroxydodecanoyl-CoA hydro-lyase, EC 4.2.1.17, 4.2.1.74
   (S)-3-Hydroxydodecanoyl-CoA <=> H2O + (2E)-Dodecenoyl-CoA  (cytosol)
   Genes: PSCI_RS27515 and PSCI_RS27930

7. (S)-3-Hydroxytetradecanoyl-CoA:NAD+ oxidoreductase, EC 1.1.1.211, 1.1.1.35
   NAD + (S)-3-Hydroxytetradecanoyl-CoA <=> NADH + H+ + 3-Oxotetradecanoyl-CoA  (cytosol)
   Genes: PSCI_RS27515

8. Lauroyl-CoA:acetyl-CoA C-acyltransferase, EC 2.3.1.16
   Acetyl-CoA + Lauroyl-CoA <=> CoA + 3-Oxotetradecanoyl-CoA  (cytosol)
   Genes: PSCI_RS07900 and PSCI_RS05555 and PSCI_RS27510 and PSCI_RS06450 and PSCI_RS21580

9. (S)-3-Hydroxyhexadecanoyl-CoA hydro-lyase, EC 4.2.1.17, 4.2.1.74
   (S)-3-Hydroxyhexadecanoyl-CoA <=> H2O + (2E)-Hexadecenoyl-CoA  (cytosol)
   Genes: PSCI_RS27515 and PSCI_RS27930

10. (S)-Hydroxydecanoyl-CoA:NAD+ oxidoreductase, EC 1.1.1.211, 1.1.1.35
   NAD + (S)-Hydroxydecanoyl-CoA <=> NADH + H+ + 3-Oxodecanoyl-CoA  (cytosol)
   Genes: PSCI_RS27515

11. Octanoyl-CoA:acetyl-CoA C-acyltransferase, EC 2.3.1.16
   Acetyl-CoA + Octanoyl-CoA <=> CoA + 3-Oxodecanoyl-CoA  (cytosol)
   Genes: PSCI_RS07900 and PSCI_RS05555 and PSCI_RS27510 and PSCI_RS06450 and PSCI_RS21580

12. (S)-Hydroxyoctanoyl-CoA hydro-lyase, EC 4.2.1.17, 4.2.1.74
   (S)-Hydroxyoctanoyl-CoA <=> H2O + (2E)-Octenoyl-CoA  (cytosol)
   Genes: PSCI_RS27515 and PSCI_RS27930

13. Decanoyl-CoA:acetyl-CoA C-acyltransferase, EC 2.3.1.16
   Acetyl-CoA + Decanoyl-CoA <=> CoA + 3-Oxododecanoyl-CoA  (cytosol)
   Genes: PSCI_RS07900 and PSCI_RS05555 and PSCI_RS27510 and PSCI_RS06450 and PSCI_RS21580

14. (S)-3-Hydroxydodecanoyl-CoA:NAD+ oxidoreductase, EC 1.1.1.211, 1.1.1.35
   NAD + (S)-3-Hydroxydodecanoyl-CoA <=> NADH + H+ + 3-Oxododecanoyl-CoA  (cytosol)
   Genes: PSCI_RS27515

15. (S)-Hydroxyhexanoyl-CoA:NAD+ oxidoreductase, EC 1.1.1.211, 1.1.1.35
   NAD + (S)-Hydroxyhexanoyl-CoA <=> NADH + H+ + 3-Oxohexanoyl-CoA  (cytosol)
   Genes: PSCI_RS27515

16. butanoyl-CoA:acetyl-CoA C-butanoyltransferase, EC 2.3.1.16, 2.3.1.9
   Acetyl-CoA + Butyryl-CoA <=> CoA + 3-Oxohexanoyl-CoA  (cytosol)
   Genes: (PSCI_RS07900 and PSCI_RS05555 and PSCI_RS27510 and PSCI_RS06450 and PSCI_RS21580) or (PSCI_RS05555 and PSCI_RS27510 and PSCI_RS06450 and PSCI_RS17930 and PSCI_RS21580)

17. (S)-3-Hydroxytetradecanoyl-CoA hydro-lyase, EC 4.2.1.17, 4.2.1.74
   (S)-3-Hydroxytetradecanoyl-CoA <=> H2O + (2E)-Tetradecenoyl-CoA  (cytosol)
   Genes: PSCI_RS27515 and PSCI_RS27930

Subsystem: Fatty acid elongation